Glycogen biosynthesis in Desulfomicrobium norvegicum

Class: Glycan biosynthesis. Proteins placed by automatic annotation (unreviewed entries).

Member: starch synthase (EC 2.4.1.21). Genes: glgA (SAMN05421830_11393, A0A8G2F717)
  [(1->4)-alpha-D-glucosyl](n) + ADP-alpha-D-glucose = [(1->4)-alpha-D-glucosyl](n+1) + ADP + H(+) [RHEA:18189]
Other members. Genes: glgB (SAMN05421830_10310, A0A8G2C1E5)
